Na+-translocating NADH dehydrogenase in Qingshengfaniella alkalisoli LN3S51

Genome GCF_007855645.1 (Alphaproteobacteria); 7 of 7 orthologous groups present.

- NqrA, Na+-transporting NADH:ubiquinone oxidoreductase, subunit NqrA (COG1726; EC 7.2.1.1): FPZ52_RS15630 (WP_146366552.1, 447 aa)
  a ubiquinone + n Na(+)(in) + NADH + H(+) = a ubiquinol + n Na(+)(out) + NAD(+)
- NqrB, Na+-transporting NADH:ubiquinone oxidoreductase, subunit NqrB (COG1805; EC 7.2.1.1): FPZ52_RS15635 (WP_146366553.1, 399 aa)
  a ubiquinone + n Na(+)(in) + NADH + H(+) = a ubiquinol + n Na(+)(out) + NAD(+)
- NqrC, Na+-transporting NADH:ubiquinone oxidoreductase, subunit NqrC (COG2869; EC 7.2.1.1): FPZ52_RS15640 (WP_146366554.1, 269 aa)
  a ubiquinone + n Na(+)(in) + NADH + H(+) = a ubiquinol + n Na(+)(out) + NAD(+)
- NqrD, Na+-transporting NADH:ubiquinone oxidoreductase, subunit NqrD (COG1347; EC 7.2.1.1): FPZ52_RS15645 (WP_146366555.1, 217 aa)
  a ubiquinone + n Na(+)(in) + NADH + H(+) = a ubiquinol + n Na(+)(out) + NAD(+)
- NqrE, Na+-transporting NADH:ubiquinone oxidoreductase, subunit NqrE (COG2209; EC 7.2.1.1): FPZ52_RS15650 (WP_146366556.1, 202 aa)
  a ubiquinone + n Na(+)(in) + NADH + H(+) = a ubiquinol + n Na(+)(out) + NAD(+)
- NqrF, Na+-transporting NADH:ubiquinone oxidoreductase, subunit NqrF (COG2871; EC 7.2.1.1): FPZ52_RS15655 (WP_146366557.1, 406 aa)
  a ubiquinone + n Na(+)(in) + NADH + H(+) = a ubiquinol + n Na(+)(out) + NAD(+)
- NqrM, Na+-NQR maturation protein NqrM (COG2991): FPZ52_RS15620 (WP_146366551.1, 78 aa)
